Chromatin organisation > post-translational histone modification
Magnolia biondii, MapMan bin assignment (PLAZA 5.0)

Identifier: 12.3
Parent bin: Chromatin organisation
Child terms with annotated genes: Chromatin organisation > post-translational histone modification > histone acetylation (15); Chromatin organisation > post-translational histone modification > histone deacetylation (28); Chromatin organisation > post-translational histone modification > histone lysine methylation (62); Chromatin organisation > post-translational histone modification > histone arginine methylation (4); Chromatin organisation > post-translational histone modification > histone phosphorylation (6); Chromatin organisation > post-translational histone modification > PRC1 bifunctional histone ubiquitination and methylation reader complex (12)

Chromatin organisation > post-translational histone modification > histone acetylation (15):
- MBI14_g11787_MAGBIO
- MBI19_g36749_MAGBIO
- MBI18_g19079_MAGBIO
- MBI10_g16800_MAGBIO
- MBI09_g12804_MAGBIO
- MBI04_g34117_MAGBIO
- MBI11_g15900_MAGBIO
- MBI16_g10268_MAGBIO
- MBI14_g08214_MAGBIO
- MBI10_g35801_MAGBIO
- MBI05_g12567_MAGBIO
- MBI10_g37181_MAGBIO
- MBI10_g35800_MAGBIO
- MBI18_g05075_MAGBIO
- MBI18_g12534_MAGBIO

Chromatin organisation > post-translational histone modification > histone deacetylation (28):
- MBI15_g28963_MAGBIO
- MBI14_g09786_MAGBIO
- MBI16_g01007_MAGBIO
- MBI07_g25281_MAGBIO
- MBI03_g20845_MAGBIO
- MBI17_g11106_MAGBIO
- MBI01_g08271_MAGBIO
- MBI17_g33324_MAGBIO
- MBI01_g42406_MAGBIO
- MBI10_g00743_MAGBIO
- MBI15_g23242_MAGBIO
- MBI15_g35009_MAGBIO
- MBI16_g32003_MAGBIO
- MBI17_g17486_MAGBIO
- MBI16_g13144_MAGBIO
- MBI03_g18673_MAGBIO
- MBI04_g06621_MAGBIO
- MBI14_g08099_MAGBIO
- MBI17_g28776_MAGBIO
- MBI03_g28480_MAGBIO
- MBI18_g02829_MAGBIO
- MBI01_g22509_MAGBIO
- MBI13_g29986_MAGBIO
- MBI05_g37577_MAGBIO
- MBI11_g14401_MAGBIO
- MBI16_g38690_MAGBIO
- MBI04_g34692_MAGBIO
- MBI17_g33792_MAGBIO

Chromatin organisation > post-translational histone modification > histone lysine methylation (62):
- MBI16_g23863_MAGBIO
- MBI02_g33236_MAGBIO
- MBI18_g23508_MAGBIO
- MBI07_g12936_MAGBIO
- MBI09_g45311_MAGBIO
- MBI07_g11065_MAGBIO
- MBI10_g30715_MAGBIO
- MBI17_g31490_MAGBIO
- MBI18_g30687_MAGBIO
- MBI19_g07234_MAGBIO
- MBI11_g23646_MAGBIO
- MBI19_g13123_MAGBIO
- MBI01_g41296_MAGBIO
- MBI06_g44794_MAGBIO
- MBI01_g16645_MAGBIO
- MBI07_g40038_MAGBIO
- MBI03_g34598_MAGBIO
- MBI18_g26026_MAGBIO
- MBI12_g43642_MAGBIO
- MBI16_g10970_MAGBIO
- MBI04_g25319_MAGBIO
- MBI10_g39275_MAGBIO
- MBI04_g32197_MAGBIO
- MBI16_g14603_MAGBIO
- MBI18_g41217_MAGBIO
- MBI04_g06218_MAGBIO
- MBI01_g32850_MAGBIO
- MBI12_g09299_MAGBIO
- MBI09_g14907_MAGBIO
- MBI16_g00835_MAGBIO
- MBI05_g40563_MAGBIO
- MBI07_g16915_MAGBIO
- MBI18_g13999_MAGBIO
- MBI05_g39688_MAGBIO
- MBI19_g03282_MAGBIO
- MBI19_g09239_MAGBIO
- MBI07_g40677_MAGBIO
- MBI04_g41767_MAGBIO
- MBI16_g14436_MAGBIO
- MBI04_g36449_MAGBIO
- MBI11_g42353_MAGBIO
- MBI17_g23181_MAGBIO
- MBI06_g08469_MAGBIO
- MBI07_g07102_MAGBIO
- MBI18_g19140_MAGBIO
- MBI16_g14668_MAGBIO
- MBI18_g10585_MAGBIO
- MBI05_g37047_MAGBIO
- MBI01_g05106_MAGBIO
- MBI03_g13818_MAGBIO
- MBI03_g13487_MAGBIO
- MBI04_g46410_MAGBIO
- MBI05_g16278_MAGBIO
- MBI01_g33893_MAGBIO
- MBI15_g07483_MAGBIO
- MBI15_g00656_MAGBIO
- MBI04_g09733_MAGBIO
- MBI03_g34599_MAGBIO
- MBI18_g07895_MAGBIO
- MBI16_g31781_MAGBIO
- MBI16_g12474_MAGBIO
- MBI05_g02442_MAGBIO

Chromatin organisation > post-translational histone modification > histone arginine methylation (4):
- MBI01_g13570_MAGBIO
- MBI04_g11707_MAGBIO
- MBI07_g19432_MAGBIO
- MBI19_g29220_MAGBIO

Chromatin organisation > post-translational histone modification > histone phosphorylation (6):
MBI04_g04805_MAGBIO MBI04_g06591_MAGBIO MBI04_g06990_MAGBIO MBI04_g08937_MAGBIO MBI12_g37713_MAGBIO MBI19_g32730_MAGBIO

Chromatin organisation > post-translational histone modification > PRC1 bifunctional histone ubiquitination and methylation reader complex (12):
MBI19_g46816_MAGBIO, MBI01_g12896_MAGBIO, MBI03_g20467_MAGBIO, MBI02_g25828_MAGBIO, MBI01_g30860_MAGBIO, MBI16_g18971_MAGBIO, MBI04_g06283_MAGBIO, MBI06_g17064_MAGBIO, MBI02_g35904_MAGBIO, MBI03_g28960_MAGBIO, MBI15_g42003_MAGBIO, MBI19_g19952_MAGBIO
